UDP-alpha-D-glucuronate biosynthesis in Myotis davidii

Class: Nucleotide-sugar biosynthesis. Proteins placed by automatic annotation (unreviewed entries).

Sub-pathway: UDP-alpha-D-glucuronate from UDP-alpha-D-glucose
Step 1 of 1: UDP-glucose 6-dehydrogenase (EC 1.1.1.22). Genes: MDA_GLEAN10018662 (L5M5F4)
  UDP-alpha-D-glucose + 2 NAD(+) + H2O = UDP-alpha-D-glucuronate + 2 NADH + 3 H(+) [RHEA:23596]
